Pathway: Glyoxylate and dicarboxylate metabolism - Thermus antranikianii
KEGG pathway tant00630
Organism: Thermus antranikianii (Prokaryotes > Bacteria > Deinococcota > Thermus)
Projected from a reference pathway through KEGG orthologs, so not all of it need apply to this organism.
Class: Metabolism > Carbohydrate metabolism

Glyoxylate cycle (module M00012, complete in this genome)
Step 1: Acetyl-CoA + Oxaloacetate <=> Citrate. Citrate + CoA <=> Acetyl-CoA + H2O + Oxaloacetate (R00351, EC 2.3.3.1, 2.3.3.5). Catalysed by citrate synthase: KNN15_07760.
Step 2: Citrate <=> cis-Aconitate. Citrate <=> cis-Aconitate + H2O (R01325, EC 4.2.1.3). Catalysed by aconitate hydratase: acnA (KNN15_09370).
Step 3: cis-Aconitate <=> Isocitrate. Isocitrate <=> cis-Aconitate + H2O (R01900, EC 4.2.1.3). Catalysed by aconitate hydratase: acnA.
Step 4: Isocitrate => Glyoxylate. Isocitrate <=> Succinate + Glyoxylate (R00479, EC 4.1.3.1). Catalysed by isocitrate/methylisocitrate lyase: aceA (KNN15_06200).
Step 5: Acetyl-CoA + Glyoxylate <=> (S)-Malate. (S)-Malate + CoA <=> Acetyl-CoA + H2O + Glyoxylate (R00472, EC 2.3.3.9). Catalysed by malate synthase: aceB (KNN15_07330).
Step 6: (S)-Malate <=> Oxaloacetate. (S)-Malate + NAD+ <=> Oxaloacetate + NADH + H+ (R00342, EC 1.1.1.37). Catalysed by malate dehydrogenase: KNN15_08515.

Propanoyl-CoA metabolism, propanoyl-CoA => succinyl-CoA (module M00741, partly present)
Step 1: Propanoyl-CoA => (S)-Methylmalonyl-CoA. Reaction R01859. No gene is listed for this step.
Step 2: (S)-Methylmalonyl-CoA => (R)-Methylmalonyl-CoA. (R)-Methylmalonyl-CoA <=> (S)-Methylmalonyl-CoA (R02765, EC 5.1.99.1). Catalysed by methylmalonyl-CoA/ethylmalonyl-CoA epimerase: mce (KNN15_02985).
Step 3: (R)-Methylmalonyl-CoA <=> Succinyl-CoA (R00833, EC 5.4.99.2). Catalysed by methylmalonyl-CoA mutase, N-terminal domain: KNN15_08720, KNN15_09650; methylmalonyl-CoA mutase, C-terminal domain: KNN15_09645.

Further reactions
  Acetyl-CoA => Acetoacetyl-CoA. 2 Acetyl-CoA <=> CoA + Acetoacetyl-CoA (R00238, EC 2.3.1.9). Catalysed by acetyl-CoA C-acetyltransferase: KNN15_08885, KNN15_09450.
  (R)-3-Hydroxybutanoyl-CoA => Crotonoyl-CoA. (R)-3-Hydroxybutanoyl-CoA <=> Crotonoyl-CoA + H2O (R03027, EC 4.2.1.55). Catalysed by 3-hydroxybutyryl-CoA dehydratase: KNN15_09535.
  (2S)-Ethylmalonyl-CoA <=> (2R)-Ethylmalonyl-CoA (R09979, EC 5.1.99.1). Catalysed by methylmalonyl-CoA/ethylmalonyl-CoA epimerase: mce.
  D-Ribulose 1,5-bisphosphate => 2-Phosphoglycolate + 3-Phospho-D-glycerate. D-Ribulose 1,5-bisphosphate + Oxygen <=> 3-Phospho-D-glycerate + 2-Phosphoglycolate (R03140, EC 4.1.1.39). Catalysed by ribulose-bisphosphate carboxylase large chain: KNN15_01510; ribulose-bisphosphate carboxylase small chain: KNN15_01505.
  Glycolate + Oxygen <=> Glyoxylate + Hydrogen peroxide (R00475, EC 1.1.3.15). Catalysed by glycolate dehydrogenase FAD-linked subunit: KNN15_07325, KNN15_08575; glycolate dehydrogenase FAD-binding subunit: KNN15_07320; glycolate dehydrogenase iron-sulfur subunit: glcF (KNN15_07315).
  Glyoxylate + L-Glutamate => 2-Oxoglutarate + Glycine. Glycine + 2-Oxoglutarate <=> Glyoxylate + L-Glutamate (R00372, EC 2.6.1.44). Catalysed by alanine-glyoxylate transaminase / serine-glyoxylate transaminase / serine-pyruvate transaminase: KNN15_05895.
  Glyoxylate => Glycine. L-Alanine + Glyoxylate <=> Pyruvate + Glycine (R00369, EC 2.6.1.44). Catalysed by alanine-glyoxylate transaminase / serine-glyoxylate transaminase / serine-pyruvate transaminase: KNN15_05895.
  Glycine => L-Serine. 5,10-Methylenetetrahydrofolate + Glycine + H2O <=> Tetrahydrofolate + L-Serine (R00945, EC 2.1.2.1). Catalysed by glycine hydroxymethyltransferase: KNN15_02500.
  L-Serine + Glyoxylate <=> Hydroxypyruvate + Glycine (R00588, EC 2.6.1.45). Catalysed by alanine-glyoxylate transaminase / serine-glyoxylate transaminase / serine-pyruvate transaminase: KNN15_05895.
  Hydroxypyruvate => D-Glycerate. D-Glycerate + NAD+ <=> Hydroxypyruvate + NADH + H+ (R01388, EC 1.1.1.26). Catalysed by glyoxylate reductase: KNN15_00715.
  Glycine => Ammonia. Glycine + Tetrahydrofolate + NAD+ <=> 5,10-Methylenetetrahydrofolate + Ammonia + CO2 + NADH + H+ (R01221, EC 1.4.1.27). Catalysed by glycine cleavage system P protein (glycine dehydrogenase) subunit 1: gcvPA (KNN15_08465); glycine cleavage system P protein (glycine dehydrogenase) subunit 2: gcvPB (KNN15_08470); dihydrolipoyl dehydrogenase: lpdA (KNN15_05380), lpdA (KNN15_05550); glycine cleavage system T protein (aminomethyltransferase): gcvT (KNN15_08455); glycine cleavage system H protein: gcvH (KNN15_08460).
  Glycolate => Glyoxylate. Glycolate + Acceptor <=> Glyoxylate + Reduced acceptor (R00476, EC 1.1.99.14). Catalysed by glycolate dehydrogenase FAD-linked subunit: KNN15_07325, KNN15_08575; glycolate dehydrogenase FAD-binding subunit: KNN15_07320; glycolate dehydrogenase iron-sulfur subunit: glcF.
  Glycolate <=> Glyoxylate. Glycolate + NAD+ <=> Glyoxylate + NADH + H+ (R00717, EC 1.1.1.26). Catalysed by glyoxylate reductase: KNN15_00715.
  L-Glutamate => L-Glutamine. ATP + L-Glutamate + Ammonia <=> ADP + Orthophosphate + L-Glutamine (R00253, EC 6.3.1.2). Catalysed by glutamine synthetase: glnA (KNN15_07180).
  D-Glycerate => 2-Phospho-D-glycerate. D-Glycerate + ATP <=> 2-Phospho-D-glycerate + ADP (R08572, EC 2.7.1.165). Catalysed by glycerate 2-kinase: KNN15_07310.
  Acetate => Acetyl-CoA. ATP + Acetate + CoA <=> AMP + Diphosphate + Acetyl-CoA (R00235, EC 6.2.1.1). Catalysed by acetyl-CoA synthetase: KNN15_08700, KNN15_08705, acs (KNN15_08710), KNN15_09290.
  N-Formylderivatives => Formate. 10-Formyltetrahydrofolate + H2O <=> Formate + Tetrahydrofolate (R00944, EC 3.5.1.10). Catalysed by formyltetrahydrofolate deformylase: purU (KNN15_07220).

Compounds on the reference map, across all species
Oxygen; CO2; Ammonia; Pyruvate; Acetyl-CoA; L-Glutamate; 2-Oxoglutarate; Hydrogen peroxide; Acetate; Oxaloacetate; Glycine; Succinate; Glyoxylate; Formate; L-Glutamine; L-Serine; Succinyl-CoA; Propanoyl-CoA; Glycerone phosphate; Butanoyl-CoA; (S)-Malate; Citrate; Glycolate; Hydroxypyruvate; 3-Phospho-D-glycerate; Oxalate; D-Glycerate; Glycolaldehyde; Isocitrate; Oxalyl-CoA; Acetoacetyl-CoA; cis-Aconitate; meso-Tartaric acid; 2-Phospho-D-glycerate; (S)-Methylmalonyl-CoA; Formyl-CoA; Crotonoyl-CoA; Pentanoyl-CoA; (R,R)-Tartaric acid; Dihydroxyfumarate; 2-Phosphoglycolate; 4-Hydroxy-2-oxoglutarate; 2-Hydroxy-3-oxopropanoate; D-Ribulose 1,5-bisphosphate; (R)-Methylmalonyl-CoA; Ethylene glycol; Mesaconate; 3-Ethylmalate; 3-Oxalomalate; 3-Propylmalate; Formyl phosphate; 2-Hydroxy-3-oxoadipate; 2-Hydroxy-3-oxosuccinate; trans-2,3-Epoxysuccinate; (R)-3-Hydroxybutanoyl-CoA; L-threo-3-Methylaspartate; L-Malyl-CoA; L-erythro-3-Methylmalyl-CoA; 2-Methylfumaryl-CoA; N-Formylderivatives; (2S)-Ethylmalonyl-CoA; (2S)-Methylsuccinyl-CoA; (2R)-Ethylmalonyl-CoA; D-Ribulose 1-phosphate

Modules complete in this genome
  Glyoxylate cycle (M00012)
  Glycine cleavage system (M00621)

Related pathways
  Glycolysis / Gluconeogenesis; Citrate cycle (TCA cycle); Pentose phosphate pathway; Fatty acid degradation; Purine metabolism; Alanine, aspartate and glutamate metabolism; Glycine, serine and threonine metabolism; Pyruvate metabolism; Carbon fixation by Calvin cycle; Vitamin B6 metabolism; Nitrogen metabolism
